Fructose and mannose metabolism in Sporomusa acidovorans Mol
Subsystem of EMBL GEMs Sporomusa acidovorans Mol, a genome-scale metabolic model of Sporomusa acidovorans Mol. It holds 4 reactions and 7 genes.
The model file names no subsystems; reactions are grouped by the subsystem or pathway that their identifiers have in BiGG, VMH, KEGG or MetaCyc, so a group may be only a fragment of its pathway.

1. D Fructose 1 phosphate D glyceraldehyde 3 phosphate lyase, EC 4.1.2.13
   D-Fructose 1-phosphate <-> Dihydroxyacetone phosphate + D-Glyceraldehyde  (cytosol)
   Genes: WP_093793971.1 or WP_093794762.1 or WP_093796447.1

2. Mannose 1 phosphate guanylyltransferase, EC 2.7.7.13
   GTP + H+ + D-Mannose 1-phosphate -> GDP-D-mannose + Diphosphate  (cytosol)
   Genes: WP_093793092.1

3. L-rhamnose transport via proton symport
   H+ [extracellular space] + L-Rhamnose [extracellular space] -> H+ [cytosol] + L-Rhamnose [cytosol]
   Genes: WP_093794049.1

4. D sorbitol dehydrogenase  D fructose producing, EC 1.1.1.15
   Nicotinamide adenine dinucleotide + D-Sorbitol -> D-Fructose + H+ + Nicotinamide adenine dinucleotide - reduced  (cytosol)
   Genes: WP_093794528.1 or WP_093796443.1

Genes: WP_093793971.1, WP_093794762.1, WP_093796447.1, WP_093793092.1, WP_093794049.1, WP_093794528.1, WP_093796443.1